AGORA2 Prevotella brevis ATCC 19188: Vitamin B6 metabolism
Organism: Prevotella brevis ATCC 19188
11 reactions and 8 genes.
Reactions are grouped by the subsystem they have in other AGORA2 strains.

- D-Erythrose 4-phosphate + H2O + NAD+ <=> 4-Phospho-D-erythronate + 2 H+ + NADH in the cytoplasm. Erythrose 4-phosphate dehydrogenase (EC 1.2.1.72), encoded by g.242253.CDS.2495. MetaNetX MNXR1822.
- Glyceraldehyde 3-phosphate + L-glutamine + D-ribulose 5-phosphate(2-) => L-glutamate + 3 H2O + H+ + phosphate + Pyridoxal 5-phosphate in the cytoplasm. Pyridoxine biosynthesis glutamine amidotransferase (EC 2.4.2.-), encoded by g.242253.CDS.334 or g.242253.CDS.370. MetaNetX MNXR79873.
- L-glutamate + 2-Oxo-3-hydroxy-4-phosphobutanoate <=> 2-Oxoglutarate + O-Phospho-4-hydroxy-L-threonine in the cytoplasm. O-Phospho-4-hydroxy-L-threonine:2-oxoglutarate aminotransferase (EC 2.6.1.52), encoded by g.242253.CDS.2648. MetaNetX MNXR32039.
- H2O + O-Phospho-4-hydroxy-L-threonine => 4-Hydroxy-L-threonine + phosphate in the cytoplasm. 4-Hydroxy-L-threonine synthase (EC 4.2.3.1), encoded by g.242253.CDS.844. MetaNetX MNXR239.
- NAD+ + O-Phospho-4-hydroxy-L-threonine <=> 2-Amino-3-oxo-4-phosphonooxybutyrate + H+ + NADH in the cytoplasm. NAD-dependent threonine 4-phosphate dehydrogenase (EC 1.1.1.262), encoded by g.242253.CDS.486 or g.242253.CDS.486. MetaNetX MNXR85368.
- 2-Amino-3-oxo-4-phosphonooxybutyrate + H+ => 3-Amino-2-oxopropyl phosphate + CO2 in the cytoplasm. 4-hydroxythreonine-4-phosphate dehydrogenase (EC 1.1.1.262), encoded by g.242253.CDS.486. MetaNetX MNXR85587.
- ATP + Pyridoxamine => ADP + H+ + Pyridoxamine 5-phosphate in the cytoplasm. Pyridoxamine Kinase (EC 2.7.1.35), encoded by g.242253.CDS.101. Rhea 25107; KEGG R02493; MetaNetX MNXR103357.
- H2O + O2 + Pyridoxamine 5-phosphate => Hydrogen peroxide + Ammonium + Pyridoxal 5-phosphate in the cytoplasm. Pyridoxamine 5-Phosphate Oxidase (EC 1.4.3.5), encoded by g.242253.CDS.2529. MetaNetX MNXR84084.
- ATP + Pyridoxal => ADP + H+ + Pyridoxal 5-phosphate in the cytoplasm. Pyridoxal Kinase (EC 2.7.1.35), encoded by g.242253.CDS.101. Rhea 10227; KEGG R00174; MetaNetX MNXR103361.
- ATP + Pyridoxine => ADP + H+ + Pyridoxine 5-phosphate in the cytoplasm. Pyridoxine Kinase (EC 2.7.1.35), encoded by g.242253.CDS.101. Rhea 25111; KEGG R01909; MetaNetX MNXR103362.
- O2 + Pyridoxine 5-phosphate => Hydrogen peroxide + Pyridoxal 5-phosphate in the cytoplasm. Pyridoxine 5-Phosphate Oxidase (EC 1.4.3.5), encoded by g.242253.CDS.2529. MetaNetX MNXR4138.